L-leucine biosynthesis in Aphanothece hegewaldii CCALA 016

Class: Amino-acid biosynthesis. Proteins placed by automatic annotation (unreviewed entries).

Sub-pathway: L-leucine from 3-methyl-2-oxobutanoate
Step 1 of 4: 2-isopropylmalate synthase (EC 2.3.3.13). Genes: leuA (C7H19_10190, A0A2T1LYQ0)
  3-methyl-2-oxobutanoate + acetyl-CoA + H2O = (2S)-2-isopropylmalate + CoA + H(+) [RHEA:21524]
Step 2 of 4: 3-isopropylmalate dehydratase (EC 4.2.1.33). Genes: leuD (C7H19_08755, A0A2T1LZ02), leuC (C7H19_06530, A0A2T1M0D8)
  (2R,3S)-3-isopropylmalate = (2S)-2-isopropylmalate [RHEA:32287]
Step 3 of 4: 3-isopropylmalate dehydrogenase (EC 1.1.1.85). Genes: leuB (C7H19_22670, A0A2T1LRN1)
  (2R,3S)-3-isopropylmalate + NAD(+) = 4-methyl-2-oxopentanoate + CO2 + NADH [RHEA:32271]
Step 4 of 4: branched-chain-amino-acid transaminase (EC 2.6.1.42). Genes: ilvE (C7H19_06770, A0A2T1M0H1)
  L-leucine + 2-oxoglutarate = 4-methyl-2-oxopentanoate + L-glutamate [RHEA:18321]
  L-valine + 2-oxoglutarate = 3-methyl-2-oxobutanoate + L-glutamate [RHEA:24813]
  L-isoleucine + 2-oxoglutarate = (S)-3-methyl-2-oxopentanoate + L-glutamate [RHEA:24801]
